Fatty acids biosynthesis in Gemmata obscuriglobus DSM 5831

Genome GCF_003149495.1 (Planctomycetota); 14 of 15 orthologous groups present.

- AccA, Acetyl-CoA carboxylase alpha subunit (COG0825; EC 6.4.1.2): C1280_RS14515 (WP_010033737.1, 316 aa)
  hydrogencarbonate + acetyl-CoA + ATP = malonyl-CoA + ADP + phosphate + H(+)
- AccB, Biotin carboxyl carrier protein (COG0511): C1280_RS37180 (WP_029600715.1, 173 aa)
- AccC, Biotin carboxylase (COG0439; EC 6.3.4.14): C1280_RS10845 (WP_010040217.1, 399 aa)
  N(6)-biotinyl-L-lysyl-[protein] + hydrogencarbonate + ATP = N(6)-carboxybiotinyl-L-lysyl-[protein] + ADP + phosphate + H(+)
- AccD, Acetyl-CoA carboxylase beta subunit (COG0777; EC 6.4.1.2): C1280_RS12730 (WP_010042042.1, 272 aa)
  hydrogencarbonate + acetyl-CoA + ATP = malonyl-CoA + ADP + phosphate + H(+)
- FabD, Malonyl CoA-acyl carrier protein transacylase (COG0331; EC 2.3.1.39): C1280_RS04650 (WP_010045541.1, 1128 aa), C1280_RS27975 (WP_010045162.1, 302 aa)
  holo-[ACP] + malonyl-CoA = malonyl-[ACP] + CoA
- FabH, 3-oxoacyl-[acyl-carrier-protein] synthase III (COG0332; EC 2.3.1.41;EC 2.3.1.180): C1280_RS10910 (WP_033198338.1, 338 aa), C1280_RS30875 (WP_010049633.1, 332 aa), C1280_RS33855 (WP_010041915.1, 385 aa)
  a fatty acyl-[ACP] + malonyl-[ACP] + H(+) = a 3-oxoacyl-[ACP] + holo-[ACP] + CO2; malonyl-[ACP] + acetyl-CoA + H(+) = 3-oxobutanoyl-[ACP] + CO2 + CoA
- FabG, 3-oxoacyl-[acyl-carrier-protein] reductase (COG1028; EC 1.1.1.100): C1280_RS00440 (WP_010048729.1, 254 aa), C1280_RS02750 (WP_010046119.1, 250 aa), C1280_RS03780 (WP_010043728.1, 250 aa), C1280_RS03785 (WP_010043729.1, 249 aa), C1280_RS09645 (WP_029601278.1, 251 aa), C1280_RS10795 (WP_010038646.1, 269 aa), C1280_RS12355 (WP_010042542.1, 251 aa), C1280_RS14355 (WP_010043600.1, 264 aa), C1280_RS16750 (WP_010045120.1, 247 aa), C1280_RS17845 (WP_010046081.1, 252 aa), C1280_RS17935 (WP_010036834.1, 251 aa), C1280_RS19570 (WP_010048112.1, 254 aa), C1280_RS20175 (WP_010037858.1, 250 aa), C1280_RS25750 (WP_010047793.1, 259 aa), C1280_RS30145 (WP_010042248.1, 402 aa), C1280_RS32745 (WP_010037669.1, 263 aa), C1280_RS33845 (WP_010041911.1, 2238 aa), C1280_RS34290 (WP_010036015.1, 290 aa), C1280_RS34755 (WP_029600928.1, 246 aa), C1280_RS34965 (WP_010041542.1, 254 aa), C1280_RS41425 (WP_029600942.1, 69 aa)
  a (3R)-hydroxyacyl-[ACP] + NADP(+) = a 3-oxoacyl-[ACP] + NADPH + H(+)
- FabA, 3-hydroxymyristoyl/3-hydroxydecanoyl-[acyl carrier protein] dehydratase (COG0764; EC 4.2.1.59): C1280_RS17505 (WP_010051202.1, 169 aa), C1280_RS33850 (WP_010041913.1, 2283 aa), C1280_RS34955 (WP_010041540.1, 163 aa), C1280_RS34970 (WP_010041543.1, 162 aa)
  a (3R)-hydroxyacyl-[ACP] = a (2E)-enoyl-[ACP] + H2O
- FabI, Enoyl-[acyl-carrier-protein] reductase (COG0623; EC 1.3.1.9): C1280_RS23000 (WP_010046490.1, 300 aa)
  a 2,3-saturated acyl-[ACP] + NAD(+) = a (2E)-enoyl-[ACP] + NADH + H(+)
- FabB, 3-oxoacyl-[acyl-carrier-protein] synthase (COG0304; EC 2.3.1.41): C1280_RS07740 (WP_010040302.1, 430 aa), C1280_RS27985 (WP_033199090.1, 430 aa), C1280_RS34945 (WP_010041533.1, 429 aa), C1280_RS34950 (WP_033198501.1, 424 aa)
  a fatty acyl-[ACP] + malonyl-[ACP] + H(+) = a 3-oxoacyl-[ACP] + holo-[ACP] + CO2
- PaaJ, Acetyl-CoA acetyltransferase (COG0183; EC 2.3.1.9): C1280_RS04320 (WP_010046967.1, 393 aa)
  2 acetyl-CoA = acetoacetyl-CoA + CoA
- CaiD, Enoyl-CoA hydratase/carnithine racemase (COG1024; EC 4.2.1.17;EC 4.2.1.149): C1280_RS30175 (WP_029600994.1, 290 aa), C1280_RS31410 (WP_010045807.1, 262 aa), C1280_RS34010 (WP_010041167.1, 277 aa)
  (1) a 4-saturated-(3S)-3-hydroxyacyl-CoA = a (3E)-enoyl-CoA + H2O. (2) a (3S)-3-hydroxyacyl-CoA = a (2E)-enoyl-CoA + H2O; (R)-carnitinyl-CoA = crotonobetainyl-CoA + H2O
- CaiA, Acyl-CoA dehydrogenase (COG1960; EC 1.3.99.-): C1280_RS03810 (WP_109570786.1, 393 aa), C1280_RS32980 (WP_010038449.1, 598 aa)
- AcpP, Acyl carrier protein (COG0236): C1280_RS04655 (WP_109570802.1, 2593 aa), C1280_RS27980 (WP_029601117.1, 81 aa), C1280_RS32570 (WP_010047855.1, 879 aa), C1280_RS33845 (WP_010041911.1, 2238 aa), C1280_RS34960 (WP_010041541.1, 129 aa)
Not found in this genome: FadB (COG1250)
